# Cell wall organisation > sporopollenin > exine wall formation > exine patterning factor (NEF1)

Organism: Amborella trichopoda
Source: MapMan bin assignment (PLAZA 5.0)

Genes assigned to this bin (1):
- ATR0582G070

Identifier: 21.8.3.2
Parent bin: Cell wall organisation > sporopollenin > exine wall formation
